Glycerophospholipid metabolism in Xiangella phaseoli CGMCC 4 7038
Subsystem of EMBL GEMs Xiangella phaseoli CGMCC 4 7038, a genome-scale metabolic model of Xiangella phaseoli CGMCC 4 7038. It holds 127 reactions and 21 genes.
The model file names no subsystems; reactions are grouped by the subsystem or pathway that their identifiers have in BiGG, VMH, KEGG or MetaCyc, so a group may be only a fragment of its pathway.

1. 2-acyl-glycerophospho-ethanolamine acyltransferase (n-C12:0) (2AGPEAT120)
   2-Acyl-sn-glycero-3-phosphoethanolamine (n-C12:0) + ATP + Dodecanoate (n-C12:0) => AMP + Phosphatidylethanolamine (didodecanoyl, n-C12:0) + Diphosphate  (cytosol)
   Genes: WP_092376230.1

2. 2-acyl-glycerophospho-ethanolamine acyltransferase (n-C14:1) (2AGPEAT141)
   2-Acyl-sn-glycero-3-phosphoethanolamine (n-C14:1) + ATP + Tetradecenoate (n-C14:1) => AMP + Phosphatidylethanolamine (ditetradec-7-enoyl, n-C14:1) + Diphosphate  (cytosol)
   Genes: WP_092376230.1

3. 2-acyl-glycerophospho-ethanolamine acyltransferase (n-C16:1) (2AGPEAT161)
   2-Acyl-sn-glycero-3-phosphoethanolamine (n-C16:1) + ATP + Hexadecenoate (n-C16:1) => AMP + Phosphatidylethanolamine (dihexadec-9enoyl, n-C16:1) + Diphosphate  (cytosol)
   Genes: WP_092376230.1

4. 2-acyl-glycerophospho-ethanolamine acyltransferase (n-C18:1) (2AGPEAT181)
   2-Acyl-sn-glycero-3-phosphoethanolamine (n-C18:1) + ATP + Octadecenoate (n-C18:1) => AMP + Phosphatidylethanolamine (dioctadec-11-enoyl, n-C18:1) + Diphosphate  (cytosol)
   Genes: WP_092376230.1

5. 2-acyl-glycerophospho-glycerol acyltransferase (n-C14:0) (2AGPGAT140)
   2-Acyl-sn-glycero-3-phosphoglycerol (n-C14:0) + ATP + Tetradecanoate (n-C14:0) => AMP + Phosphatidylglycerol (ditetradecanoyl, n-C14:0) + Diphosphate  (cytosol)
   Genes: WP_092376230.1

6. 2-acyl-glycerophospho-glycerol acyltransferase (n-C14:1) (2AGPGAT141)
   2-Acyl-sn-glycero-3-phosphoglycerol (n-C14:1) + ATP + Tetradecenoate (n-C14:1) => AMP + Phosphatidylglycerol (ditetradec-7-enoyl, n-C14:1) + Diphosphate  (cytosol)
   Genes: WP_092376230.1

7. Acyl-(acyl carrier protein):phosphate acyltransferase (C12:0) (ACPPAT120)
   Dodecanoyl-ACP (n-C12:0ACP) + H+ + Phosphate => Acyl carrier protein + Dodecanoly-phosphate (n-C12:0)  (cytosol)
   Genes: WP_092375265.1 or (WP_092375265.1 and WP_092379634.1)

8. Acyl-phosphate:glycerol-3-phosphate acyltransferase (C12:0) (APG3PAT120)
   Dodecanoly-phosphate (n-C12:0) + Glycerol 3-phosphate => 1-dodecanoyl-sn-glycerol 3-phosphate + H+ + Phosphate  (cytosol)

9. 1-tetradecanoyl-sn-glycerol 3-phosphate O-acyltransferase (n-C12:0) (AGPAT120), EC 2.3.1.51
   1-dodecanoyl-sn-glycerol 3-phosphate + Dodecanoyl-ACP (n-C12:0ACP) => Acyl carrier protein + 1,2-didodecanoyl-sn-glycerol 3-phosphate  (cytosol)
   Genes: WP_092375757.1

10. CDP-diacylglycerol synthetase (n-C12:0) (DASYN120), EC 2.7.7.41
   CTP + H+ + 1,2-didodecanoyl-sn-glycerol 3-phosphate => CDP-1,2-didodecanoylglycerol + Diphosphate  (cytosol)
   Genes: WP_092375311.1

11. Phosphatidylglycerol synthase (n-C12:0) (PGSA120), EC 2.7.8.5
   CDP-1,2-didodecanoylglycerol + Glycerol 3-phosphate => CMP + H+ + Phosphatidylglycerophosphate (didodecanoyl, n-C12:0)  (cytosol)

12. Phosphatidylglycerol phosphate phosphatase (n-C14:0) (PGPP120), EC 3.1.3.27
   H2O + Phosphatidylglycerophosphate (didodecanoyl, n-C12:0) => Phosphatidylglycerol (didodecanoyl, n-C12:0) + Phosphate  (cytosol)
   Genes: WP_092382644.1

13. Phosphatidylserine syntase (n-C12:0) (PSSA120), EC 2.7.8.8
   CDP-1,2-didodecanoylglycerol + L-Serine => CMP + H+ + Phosphatidylserine (didodecanoyl, n-C12:0)  (cytosol)
   Genes: WP_092379246.1

14. Phosphatidylserine decarboxylase (n-C12:0) (PSD120), EC 4.1.1.65
   H+ + Phosphatidylserine (didodecanoyl, n-C12:0) => CO2 + Phosphatidylethanolamine (didodecanoyl, n-C12:0)  (cytosol)
   Genes: WP_092378422.1

15. Phosphatidate phosphatase (n-C12:0) (PAPA120)
   H2O + 1,2-didodecanoyl-sn-glycerol 3-phosphate => 1,2-Diacyl-sn-glycerol (didodecanoyl, n-C12:0) + Phosphate  (cytosol)
   Genes: WP_092382644.1

16. Diacylglycerol kinase (n-C12:0) (DAGK120)
   1,2-Diacyl-sn-glycerol (didodecanoyl, n-C12:0) + ATP => ADP + H+ + 1,2-didodecanoyl-sn-glycerol 3-phosphate  (cytosol)
   Genes: WP_092379789.1

17. Acyl-(acyl carrier protein):phosphate acyltransferase (C14:0) (ACPPAT140)
   H+ + Myristoyl-ACP (n-C14:0ACP) + Phosphate => Acyl carrier protein + Tetradecanoyl-phosphate (n-C14:0)  (cytosol)
   Genes: WP_092375265.1 or (WP_092375265.1 and WP_092379634.1)

18. Acyl-phosphate:glycerol-3-phosphate acyltransferase (C14:0) (APG3PAT140)
   Glycerol 3-phosphate + Tetradecanoyl-phosphate (n-C14:0) => 1-tetradecanoyl-sn-glycerol 3-phosphate + H+ + Phosphate  (cytosol)

19. 1-tetradecanoyl-sn-glycerol 3-phosphate O-acyltransferase (n-C14:0) (AGPAT140), EC 2.3.1.51
   1-tetradecanoyl-sn-glycerol 3-phosphate + Myristoyl-ACP (n-C14:0ACP) => Acyl carrier protein + 1,2-ditetradecanoyl-sn-glycerol 3-phosphate  (cytosol)
   Genes: WP_092375757.1

20. CDP-diacylglycerol synthetase (n-C14:0) (DASYN140), EC 2.7.7.41
   CTP + H+ + 1,2-ditetradecanoyl-sn-glycerol 3-phosphate => CDP-1,2-ditetradecanoylglycerol + Diphosphate  (cytosol)
   Genes: WP_092375311.1

21. Phosphatidylglycerol synthase (n-C14:0) (PGSA140)
   CDP-1,2-ditetradecanoylglycerol + Glycerol 3-phosphate => CMP + H+ + Phosphatidylglycerophosphate (ditetradecanoyl, n-C14:0)  (cytosol)

22. Phosphatidylglycerol phosphate phosphatase (n-C14:0) (PGPP140)
   H2O + Phosphatidylglycerophosphate (ditetradecanoyl, n-C14:0) => Phosphatidylglycerol (ditetradecanoyl, n-C14:0) + Phosphate  (cytosol)
   Genes: WP_092382644.1

23. Phosphatidylserine syntase (n-C14:0) (PSSA140)
   CDP-1,2-ditetradecanoylglycerol + L-Serine => CMP + H+ + Phosphatidylserine (ditetradecanoyl, n-C14:0)  (cytosol)
   Genes: WP_092379246.1

24. Phosphatidylserine decarboxylase (n-C14:0) (PSD140)
   H+ + Phosphatidylserine (ditetradecanoyl, n-C14:0) => CO2 + Phosphatidylethanolamine (ditetradecanoyl, n-C14:0)  (cytosol)
   Genes: WP_092378422.1

25. Phosphatidate phosphatase (n-C14:0) (PAPA140)
   H2O + 1,2-ditetradecanoyl-sn-glycerol 3-phosphate => 1,2-Diacyl-sn-glycerol (ditetradecanoyl, n-C14:0) + Phosphate  (cytosol)
   Genes: WP_092382644.1

26. Diacylglycerol kinase (n-C14:0) (DAGK140)
   1,2-Diacyl-sn-glycerol (ditetradecanoyl, n-C14:0) + ATP => ADP + H+ + 1,2-ditetradecanoyl-sn-glycerol 3-phosphate  (cytosol)
   Genes: WP_092379789.1

27. Acyl-(acyl carrier protein):phosphate acyltransferase (C14:1) (ACPPAT141)
   H+ + Phosphate + Cis-tetradec-7-enoyl-[acyl-carrier protein] (n-C14:1) => Acyl carrier protein + Tetradecanoyl-phosphate (n-C14:1)  (cytosol)
   Genes: WP_092375265.1 or (WP_092375265.1 and WP_092379634.1)

28. Acyl-phosphate:glycerol-3-phosphate acyltransferase (C14:1) (APG3PAT141)
   Glycerol 3-phosphate + Tetradecanoyl-phosphate (n-C14:1) => 1-tetradec-7-enoyl-sn-glycerol 3-phosphate + H+ + Phosphate  (cytosol)

29. 1-tetradec-7-enoyl-sn-glycerol 3-phosphate O-acyltransferase (n-C14:1) (AGPAT141), EC 2.3.1.51
   1-tetradec-7-enoyl-sn-glycerol 3-phosphate + Cis-tetradec-7-enoyl-[acyl-carrier protein] (n-C14:1) => Acyl carrier protein + 1,2-ditetradec-7-enoyl-sn-glycerol 3-phosphate  (cytosol)
   Genes: WP_092375757.1

30. CDP-diacylglycerol synthetase (n-C14:1) (DASYN141), EC 2.7.7.41
   CTP + H+ + 1,2-ditetradec-7-enoyl-sn-glycerol 3-phosphate => CDP-1,2-ditetradec-7-enoylglycerol + Diphosphate  (cytosol)

31. Phosphatidylglycerol synthase (n-C14:1) (PGSA141)
   CDP-1,2-ditetradec-7-enoylglycerol + Glycerol 3-phosphate => CMP + H+ + Phosphatidylglycerophosphate (ditetradec-7-enoyl, n-C14:1)  (cytosol)

32. Phosphatidylglycerol phosphate phosphatase (n-C14:1) (PGPP141)
   H2O + Phosphatidylglycerophosphate (ditetradec-7-enoyl, n-C14:1) => Phosphatidylglycerol (ditetradec-7-enoyl, n-C14:1) + Phosphate  (cytosol)
   Genes: WP_092382644.1

33. Phosphatidate phosphatase (n-C14:1) (PAPA141)
   H2O + 1,2-ditetradec-7-enoyl-sn-glycerol 3-phosphate => 1,2-Diacyl-sn-glycerol (ditetradec-7-enoyl, n-C14:1) + Phosphate  (cytosol)
   Genes: WP_092382644.1

34. Diacylglycerol kinase (n-C14:1) (DAGK141)
   1,2-Diacyl-sn-glycerol (ditetradec-7-enoyl, n-C14:1) + ATP => ADP + H+ + 1,2-ditetradec-7-enoyl-sn-glycerol 3-phosphate  (cytosol)
   Genes: WP_092379789.1

35. Acyl-(acyl carrier protein):phosphate acyltransferase (C16:0) (ACPPAT160)
   H+ + Palmitoyl-ACP (n-C16:0ACP) + Phosphate => Acyl carrier protein + Hexadecanoyl-phosphate (n-C16:0)  (cytosol)
   Genes: WP_092375265.1 or (WP_092375265.1 and WP_092379634.1)

36. Acyl-phosphate:glycerol-3-phosphate acyltransferase (C16:0) (APG3PAT160)
   Glycerol 3-phosphate + Hexadecanoyl-phosphate (n-C16:0) => 1-hexadecanoyl-sn-glycerol 3-phosphate + H+ + Phosphate  (cytosol)

37. 1-hexadecanoyl-sn-glycerol 3-phosphate O-acyltransferase (n-C16:0) (AGPAT160), EC 2.3.1.51
   1-hexadecanoyl-sn-glycerol 3-phosphate + Palmitoyl-ACP (n-C16:0ACP) => Acyl carrier protein + 1,2-dihexadecanoyl-sn-glycerol 3-phosphate  (cytosol)
   Genes: WP_092375757.1 or WP_092382328.1

38. CDP-diacylglycerol synthetase (n-C16:0) (DASYN160), EC 2.7.7.41
   CTP + H+ + 1,2-dihexadecanoyl-sn-glycerol 3-phosphate => CDP-1,2-dihexadecanoylglycerol + Diphosphate  (cytosol)
   Genes: WP_092373638.1 or WP_092375311.1

39. Phosphatidylglycerol synthase (n-C16:0) (PGSA160), EC 2.7.8.5
   CDP-1,2-dihexadecanoylglycerol + Glycerol 3-phosphate => CMP + H+ + Phosphatidylglycerophosphate (dihexadecanoyl, n-C16:0)  (cytosol)
   Genes: WP_092375332.1 or WP_092375664.1

40. Phosphatidylglycerol phosphate phosphatase (n-C16:0) (PGPP160), EC 3.1.3.27
   H2O + Phosphatidylglycerophosphate (dihexadecanoyl, n-C16:0) => Phosphatidylglycerol (dihexadecanoyl, n-C16:0) + Phosphate  (cytosol)
   Genes: WP_092382644.1

41. Phosphatidylserine syntase (n-C16:0) (PSSA160), EC 2.7.8.8
   CDP-1,2-dihexadecanoylglycerol + L-Serine => CMP + H+ + Phosphatidylserine (dihexadecanoyl, n-C16:0)  (cytosol)
   Genes: WP_092379246.1

42. Phosphatidylserine decarboxylase (n-C16:0) (PSD160), EC 4.1.1.65
   H+ + Phosphatidylserine (dihexadecanoyl, n-C16:0) => CO2 + Phosphatidylethanolamine (dihexadecanoyl, n-C16:0)  (cytosol)
   Genes: WP_092378422.1

43. Phosphatidate phosphatase (n-C16:0) (PAPA160), EC 3.1.3.4
   H2O + 1,2-dihexadecanoyl-sn-glycerol 3-phosphate => 1,2-Diacyl-sn-glycerol (dihexadecanoyl, n-C16:0) + Phosphate  (cytosol)
   Genes: WP_092382644.1

44. Diacylglycerol kinase (n-C16:0) (DAGK160), EC 2.7.1.107
   1,2-Diacyl-sn-glycerol (dihexadecanoyl, n-C16:0) + ATP => ADP + H+ + 1,2-dihexadecanoyl-sn-glycerol 3-phosphate  (cytosol)
   Genes: WP_092379789.1

45. Acyl-(acyl carrier protein):phosphate acyltransferase (C16:1) (ACPPAT161)
   H+ + Cis-hexadec-9-enoyl-[acyl-carrier protein] (n-C16:1) + Phosphate => Acyl carrier protein + Hexadecanoyl-phosphate (n-C16:1)  (cytosol)
   Genes: WP_092375265.1 or (WP_092375265.1 and WP_092379634.1)

46. Acyl-phosphate:glycerol-3-phosphate acyltransferase (C16:1) (APG3PAT161)
   Glycerol 3-phosphate + Hexadecanoyl-phosphate (n-C16:1) => 1-hexadec-9-enoyl-sn-glycerol 3-phosphate + H+ + Phosphate  (cytosol)

47. 1-hexadec-7-enoyl-sn-glycerol 3-phosphate O-acyltransferase (n-C16:1) (AGPAT161), EC 2.3.1.51
   1-hexadec-9-enoyl-sn-glycerol 3-phosphate + Cis-hexadec-9-enoyl-[acyl-carrier protein] (n-C16:1) => Acyl carrier protein + 1,2-dihexadec-9-enoyl-sn-glycerol 3-phosphate  (cytosol)
   Genes: WP_092375757.1

48. CDP-diacylglycerol synthetase (n-C16:1) (DASYN161), EC 2.7.7.41
   CTP + H+ + 1,2-dihexadec-9-enoyl-sn-glycerol 3-phosphate => CDP-1,2-dihexadec-9-enoylglycerol + Diphosphate  (cytosol)
   Genes: WP_092375311.1

49. Phosphatidylglycerol synthase (n-C16:1) (PGSA161), EC 2.7.8.5
   CDP-1,2-dihexadec-9-enoylglycerol + Glycerol 3-phosphate => CMP + H+ + Phosphatidylglycerophosphate (dihexadec-9-enoyl, n-C16:1)  (cytosol)

50. Phosphatidylglycerol phosphate phosphatase (n-C16:1) (PGPP161), EC 3.1.3.27
   H2O + Phosphatidylglycerophosphate (dihexadec-9-enoyl, n-C16:1) => Phosphatidylglycerol (dihexadec-9-enoyl, n-C16:1) + Phosphate  (cytosol)
   Genes: WP_092382644.1

51. Phosphatidylserine syntase (n-C16:1) (PSSA161), EC 2.7.8.8
   CDP-1,2-dihexadec-9-enoylglycerol + L-Serine => CMP + H+ + Phosphatidylserine (dihexadec-9-enoyl, n-C16:1)  (cytosol)
   Genes: WP_092379246.1

52. Phosphatidylserine decarboxylase (n-C16:1) (PSD161), EC 4.1.1.65
   H+ + Phosphatidylserine (dihexadec-9-enoyl, n-C16:1) => CO2 + Phosphatidylethanolamine (dihexadec-9enoyl, n-C16:1)  (cytosol)
   Genes: WP_092378422.1

53. Phosphatidate phosphatase (n-C16:1) (PAPA161)
   H2O + 1,2-dihexadec-9-enoyl-sn-glycerol 3-phosphate => 1,2-Diacyl-sn-glycerol (dihexadec-9-enoyl, n-C16:1) + Phosphate  (cytosol)
   Genes: WP_092382644.1

54. Diacylglycerol kinase (n-C16:1) (DAGK161)
   1,2-Diacyl-sn-glycerol (dihexadec-9-enoyl, n-C16:1) + ATP => ADP + H+ + 1,2-dihexadec-9-enoyl-sn-glycerol 3-phosphate  (cytosol)
   Genes: WP_092379789.1

55. Acyl-(acyl carrier protein):phosphate acyltransferase (C18:0) (ACPPAT180)
   H+ + Octadecanoyl-ACP (n-C18:0ACP) + Phosphate => Acyl carrier protein + Octadecanoyl-phosphate (n-C18:0)  (cytosol)
   Genes: WP_092375265.1 or (WP_092375265.1 and WP_092379634.1)

56. Acyl-phosphate:glycerol-3-phosphate acyltransferase (C18:0) (APG3PAT180)
   Glycerol 3-phosphate + Octadecanoyl-phosphate (n-C18:0) => 1-octadecanoyl-sn-glycerol 3-phosphate + H+ + Phosphate  (cytosol)

57. 1-octadecanoyl-sn-glycerol 3-phosphate O-acyltransferase (n-C18:0) (AGPAT180), EC 2.3.1.51
   1-octadecanoyl-sn-glycerol 3-phosphate + Octadecanoyl-ACP (n-C18:0ACP) => Acyl carrier protein + 1,2-dioctadecanoyl-sn-glycerol 3-phosphate  (cytosol)
   Genes: WP_092375757.1

58. CDP-diacylglycerol synthetase (n-C18:0) (DASYN180), EC 2.7.7.41
   CTP + H+ + 1,2-dioctadecanoyl-sn-glycerol 3-phosphate => CDP-1,2-dioctadecanoylglycerol + Diphosphate  (cytosol)
   Genes: WP_092375311.1

59. Phosphatidylglycerol synthase (n-C18:0) (PGSA180), EC 2.7.8.5
   CDP-1,2-dioctadecanoylglycerol + Glycerol 3-phosphate => CMP + H+ + Phosphatidylglycerophosphate (dioctadecanoyl, n-C18:0)  (cytosol)

60. Phosphatidylglycerol phosphate phosphatase (n-C18:0) (PGPP180), EC 3.1.3.27
   H2O + Phosphatidylglycerophosphate (dioctadecanoyl, n-C18:0) => Phosphatidylglycerol (dioctadecanoyl, n-C18:0) + Phosphate  (cytosol)
   Genes: WP_092382644.1

61. Phosphatidylserine syntase (n-C18:0) (PSSA180), EC 2.7.8.8
   CDP-1,2-dioctadecanoylglycerol + L-Serine => CMP + H+ + Phosphatidylserine (dioctadecanoyl, n-C18:0)  (cytosol)
   Genes: WP_092379246.1

62. Phosphatidylserine decarboxylase (n-C18:0) (PSD180), EC 4.1.1.65
   H+ + Phosphatidylserine (dioctadecanoyl, n-C18:0) => CO2 + Phosphatidylethanolamine (dioctadecanoyl, n-C18:0)  (cytosol)
   Genes: WP_092378422.1

63. Phosphatidate phosphatase (n-C18:0) (PAPA180)
   H2O + 1,2-dioctadecanoyl-sn-glycerol 3-phosphate => 1,2-Diacyl-sn-glycerol (dioctadecanoyl, n-C18:0) + Phosphate  (cytosol)
   Genes: WP_092382644.1

64. Diacylglycerol kinase (n-C18:0) (DAGK180)
   1,2-Diacyl-sn-glycerol (dioctadecanoyl, n-C18:0) + ATP => ADP + H+ + 1,2-dioctadecanoyl-sn-glycerol 3-phosphate  (cytosol)
   Genes: WP_092379789.1

65. Acyl-(acyl carrier protein):phosphate acyltransferase (C18:1) (ACPPAT181)
   H+ + Cis-octadec-11-enoyl-[acyl-carrier protein] (n-C18:1) + Phosphate => Acyl carrier protein + Octadecanoyl-phosphate (n-C18:1)  (cytosol)
   Genes: WP_092375265.1 or (WP_092375265.1 and WP_092379634.1)

66. Acyl-phosphate:glycerol-3-phosphate acyltransferase (C18:1) (APG3PAT181)
   Glycerol 3-phosphate + Octadecanoyl-phosphate (n-C18:1) => 1-octadec-11-enoyl-sn-glycerol 3-phosphate + H+ + Phosphate  (cytosol)

67. 1-octadec-7-enoyl-sn-glycerol 3-phosphate O-acyltransferase (n-C18:1) (AGPAT181), EC 2.3.1.51
   1-octadec-11-enoyl-sn-glycerol 3-phosphate + Cis-octadec-11-enoyl-[acyl-carrier protein] (n-C18:1) => Acyl carrier protein + 1,2-dioctadec-11-enoyl-sn-glycerol 3-phosphate  (cytosol)
   Genes: WP_092375757.1

68. CDP-diacylglycerol synthetase (n-C18:1) (DASYN181), EC 2.7.7.41
   CTP + H+ + 1,2-dioctadec-11-enoyl-sn-glycerol 3-phosphate => CDP-1,2-dioctadec-11-enoylglycerol + Diphosphate  (cytosol)
   Genes: WP_092375311.1

69. Phosphatidylglycerol synthase (n-C18:1) (PGSA181), EC 2.7.8.5
   CDP-1,2-dioctadec-11-enoylglycerol + Glycerol 3-phosphate => CMP + H+ + Phosphatidylglycerophosphate (dioctadec-11-enoyl, n-C18:1)  (cytosol)

70. Phosphatidylglycerol phosphate phosphatase (n-C18:1) (PGPP181), EC 3.1.3.27
   H2O + Phosphatidylglycerophosphate (dioctadec-11-enoyl, n-C18:1) => Phosphatidylglycerol (dioctadec-11-enoyl, n-C18:1) + Phosphate  (cytosol)
   Genes: WP_092382644.1

71. Phosphatidylserine syntase (n-C18:1) (PSSA181), EC 2.7.8.8
   CDP-1,2-dioctadec-11-enoylglycerol + L-Serine => CMP + H+ + Phosphatidylserine (dioctadec-11-enoyl, n-C18:1)  (cytosol)
   Genes: WP_092379246.1

72. Phosphatidylserine decarboxylase (n-C18:1) (PSD181), EC 4.1.1.65
   H+ + Phosphatidylserine (dioctadec-11-enoyl, n-C18:1) => CO2 + Phosphatidylethanolamine (dioctadec-11-enoyl, n-C18:1)  (cytosol)
   Genes: WP_092378422.1

73. Phosphatidate phosphatase (n-C18:1) (PAPA181)
   H2O + 1,2-dioctadec-11-enoyl-sn-glycerol 3-phosphate => 1,2-Diacyl-sn-glycerol (dioctadec-11-enoyl, n-C18:1) + Phosphate  (cytosol)
   Genes: WP_092382644.1

74. Diacylglycerol kinase (n-C18:1) (DAGK181)
   1,2-Diacyl-sn-glycerol (dioctadec-11-enoyl, n-C18:1) + ATP => ADP + H+ + 1,2-dioctadec-11-enoyl-sn-glycerol 3-phosphate  (cytosol)
   Genes: WP_092379789.1

75. Glycerophosphodiester phosphodiesterase (Glycerophosphoglycerol) (GPDDA4), EC 3.1.4.46
   Glycerophosphoglycerol + H2O => Glycerol + Glycerol 3-phosphate + H+  (cytosol)
   Genes: WP_092374155.1

76. Glycerol-3-phosphate acyltransferase (C16:0) (G3PAT160), EC 2.3.1.15
   Glycerol 3-phosphate + Palmitoyl-ACP (n-C16:0ACP) => 1-hexadecanoyl-sn-glycerol 3-phosphate + Acyl carrier protein  (cytosol)

77. Glycerol-3-phosphate dehydrogenase (NAD) (G3PD1), EC 1.1.1.94
   Glycerol 3-phosphate + NAD+ <=> Dihydroxyacetone phosphate + H+ + NADH  (cytosol)
   Genes: WP_092373535.1 or WP_092382761.1

78. Lysophospholipase L2 (2-acylglycerophosphoethanolamine, n-C16:0) (LPLIPAL2E160), EC 3.1.1.5
   2-Acyl-sn-glycero-3-phosphoethanolamine (n-C16:0) + H2O => Sn-Glycero-3-phosphoethanolamine + H+ + Hexadecanoate (n-C16:0)  (cytosol)
   Genes: WP_092383411.1

79. Glycerophosphodiester phosphodiesterase (Glycerophosphoethanolamine) (GPDDA2), EC 3.1.4.46
   Sn-Glycero-3-phosphoethanolamine + H2O => Ethanolamine + Glycerol 3-phosphate + H+  (cytosol)
   Genes: WP_092374155.1 or WP_092377378.1 or WP_092378840.1 or WP_092381278.1

80. 2-acyl-glycerophospho-ethanolamine acyltransferase (n-C16:0) (2AGPEAT160), EC 2.3.1.40
   2-Acyl-sn-glycero-3-phosphoethanolamine (n-C16:0) + ATP + Hexadecanoate (n-C16:0) => AMP + Phosphatidylethanolamine (dihexadecanoyl, n-C16:0) + Diphosphate  (cytosol)
   Genes: WP_092376230.1

81. Lysophospholipase L2 (2-acylglycerophosphoethanolamine, n-C18:0) (LPLIPAL2E180), EC 3.1.1.5
   2-Acyl-sn-glycero-3-phosphoethanolamine (n-C18:0) + H2O => Sn-Glycero-3-phosphoethanolamine + H+ + Octadecanoate (n-C18:0)  (cytosol)
   Genes: WP_092383411.1

82. 2-acyl-glycerophospho-ethanolamine acyltransferase (n-C18:0) (2AGPEAT180), EC 2.3.1.40
   2-Acyl-sn-glycero-3-phosphoethanolamine (n-C18:0) + ATP + Octadecanoate (n-C18:0) => AMP + Phosphatidylethanolamine (dioctadecanoyl, n-C18:0) + Diphosphate  (cytosol)
   Genes: WP_092376230.1

83. Phosphatidate phosphatase (periplasmic, n-C14:1) (PAPA141pp)
   H2O + 1,2-ditetradec-7-enoyl-sn-glycerol 3-phosphate => 1,2-Diacyl-sn-glycerol (ditetradec-7-enoyl, n-C14:1) + Phosphate  (periplasm)
   Genes: WP_092382644.1

84. Phosphatidylglycerol phosphate phosphatase (periplasm, n-C14:0) (PGPP120pp), EC 3.1.3.27
   H2O + Phosphatidylglycerophosphate (didodecanoyl, n-C12:0) => Phosphatidylglycerol (didodecanoyl, n-C12:0) + Phosphate  (periplasm)
   Genes: WP_092382644.1

85. Cardiolipin synthase (periplasmic, n-C12:0) (CLPNS120pp)
   2 Phosphatidylglycerol (didodecanoyl, n-C12:0) <=> Cardiolipin (tetradodecanoyl, n-C12:0) + Glycerol  (periplasm)
   Genes: WP_092374649.1

86. Cardiolipin hydrolase (periplasm, n-C12:0) (CLPNH120pp)
   Cardiolipin (tetradodecanoyl, n-C12:0) + H2O => H+ + 1,2-didodecanoyl-sn-glycerol 3-phosphate + Phosphatidylglycerol (didodecanoyl, n-C12:0)  (periplasm)

87. Phosphatidate phosphatase (periplasmic, n-C12:0) (PAPA120pp)
   H2O + 1,2-didodecanoyl-sn-glycerol 3-phosphate => 1,2-Diacyl-sn-glycerol (didodecanoyl, n-C12:0) + Phosphate  (periplasm)
   Genes: WP_092382644.1

88. Cardiolipin synthase (periplasmic, n-C14:0) (CLPNS140pp)
   2 Phosphatidylglycerol (ditetradecanoyl, n-C14:0) <=> Cardiolipin (tetratetradecanoyl, n-C14:0) + Glycerol  (periplasm)

89. Cardiolipin hydrolase (periplasm, n-C14:0) (CLPNH140pp)
   Cardiolipin (tetratetradecanoyl, n-C14:0) + H2O => H+ + 1,2-ditetradecanoyl-sn-glycerol 3-phosphate + Phosphatidylglycerol (ditetradecanoyl, n-C14:0)  (periplasm)

90. Phosphatidate phosphatase (periplasmic, n-C14:0) (PAPA140pp)
   H2O + 1,2-ditetradecanoyl-sn-glycerol 3-phosphate => 1,2-Diacyl-sn-glycerol (ditetradecanoyl, n-C14:0) + Phosphate  (periplasm)
   Genes: WP_092382644.1

91. Phospholipase A1 (phosphatidylglycerol, n-C14:0) (periplasm) (PLIPA1G140pp)
   H2O + Phosphatidylglycerol (ditetradecanoyl, n-C14:0) => 2-Acyl-sn-glycero-3-phosphoglycerol (n-C14:0) + H+ + Tetradecanoate (n-C14:0)  (periplasm)

92. Cardiolipin synthase (periplasmic, n-C16:0) (CLPNS160pp)
   2 Phosphatidylglycerol (dihexadecanoyl, n-C16:0) <=> Cardiolipin (tetrahexadecanoyl, n-C16:0) + Glycerol  (periplasm)
   Genes: WP_092374649.1

93. Cardiolipin hydrolase (periplasm, n-C16:0) (CLPNH160pp)
   Cardiolipin (tetrahexadecanoyl, n-C16:0) + H2O => H+ + 1,2-dihexadecanoyl-sn-glycerol 3-phosphate + Phosphatidylglycerol (dihexadecanoyl, n-C16:0)  (periplasm)

94. Phosphatidate phosphatase (periplasmic, n-C16:0) (PAPA160pp), EC 3.1.3.4
   H2O + 1,2-dihexadecanoyl-sn-glycerol 3-phosphate => 1,2-Diacyl-sn-glycerol (dihexadecanoyl, n-C16:0) + Phosphate  (periplasm)
   Genes: WP_092382644.1

95. Phospholipase A2 (phosphatidate, n-C16:0) (periplasm) (PLIPA2A160pp), EC 3.1.1.4
   H2O + 1,2-dihexadecanoyl-sn-glycerol 3-phosphate => 1-hexadecanoyl-sn-glycerol 3-phosphate + H+ + Hexadecanoate (n-C16:0)  (periplasm)

96. Lysophospholipase L1 (2-acylglycerophosphotidate, n-C16:0) (periplasm) (LPLIPAL1A160pp), EC 3.1.1.5
   1-hexadecanoyl-sn-glycerol 3-phosphate + H2O => Glycerol 3-phosphate + H+ + Hexadecanoate (n-C16:0)  (periplasm)

97. Cardiolipin synthase (periplasmic, n-C16:1) (CLPNS161pp)
   2 Phosphatidylglycerol (dihexadec-9-enoyl, n-C16:1) <=> Cardiolipin (tetrahexadec-9-enoyl, n-C16:1) + Glycerol  (periplasm)
   Genes: WP_092374649.1

98. Cardiolipin hydrolase (periplasm, n-C16:1) (CLPNH161pp)
   Cardiolipin (tetrahexadec-9-enoyl, n-C16:1) + H2O => H+ + 1,2-dihexadec-9-enoyl-sn-glycerol 3-phosphate + Phosphatidylglycerol (dihexadec-9-enoyl, n-C16:1)  (periplasm)

99. Phosphatidate phosphatase (periplasmic, n-C16:1) (PAPA161pp)
   H2O + 1,2-dihexadec-9-enoyl-sn-glycerol 3-phosphate => 1,2-Diacyl-sn-glycerol (dihexadec-9-enoyl, n-C16:1) + Phosphate  (periplasm)
   Genes: WP_092382644.1

100. Cardiolipin synthase (periplasmic, n-C18:0) (CLPNS180pp)
   2 Phosphatidylglycerol (dioctadecanoyl, n-C18:0) <=> Cardiolipin (tetraoctadecanoyl, n-C18:0) + Glycerol  (periplasm)
   Genes: WP_092374649.1

101. Cardiolipin hydrolase (periplasm, n-C18:0) (CLPNH180pp)
   Cardiolipin (tetraoctadecanoyl, n-C18:0) + H2O => H+ + 1,2-dioctadecanoyl-sn-glycerol 3-phosphate + Phosphatidylglycerol (dioctadecanoyl, n-C18:0)  (periplasm)

102. Phosphatidate phosphatase (periplasmic, n-C18:0) (PAPA180pp)
   H2O + 1,2-dioctadecanoyl-sn-glycerol 3-phosphate => 1,2-Diacyl-sn-glycerol (dioctadecanoyl, n-C18:0) + Phosphate  (periplasm)
   Genes: WP_092382644.1

103. Cardiolipin synthase (periplasmic, n-C18:1) (CLPNS181pp)
   2 Phosphatidylglycerol (dioctadec-11-enoyl, n-C18:1) <=> Cardiolipin (tetraoctadec-11-enoyl, n-C18:1) + Glycerol  (periplasm)
   Genes: WP_092374649.1

104. Cardiolipin hydrolase (periplasm, n-C18:1) (CLPNH181pp)
   Cardiolipin (tetraoctadec-11-enoyl, n-C18:1) + H2O => H+ + 1,2-dioctadec-11-enoyl-sn-glycerol 3-phosphate + Phosphatidylglycerol (dioctadec-11-enoyl, n-C18:1)  (periplasm)

105. Phosphatidate phosphatase (periplasmic, n-C18:1) (PAPA181pp)
   H2O + 1,2-dioctadec-11-enoyl-sn-glycerol 3-phosphate => 1,2-Diacyl-sn-glycerol (dioctadec-11-enoyl, n-C18:1) + Phosphate  (periplasm)
   Genes: WP_092382644.1

106. Phosphatidylglycerol phosphate phosphatase (periplasm, n-C14:0) (PGPP140pp)
   H2O + Phosphatidylglycerophosphate (ditetradecanoyl, n-C14:0) => Phosphatidylglycerol (ditetradecanoyl, n-C14:0) + Phosphate  (periplasm)
   Genes: WP_092382644.1

107. Phosphatidylglycerol phosphate phosphatase (periplasm, n-C16:0) (PGPP160pp), EC 3.1.3.27
   H2O + Phosphatidylglycerophosphate (dihexadecanoyl, n-C16:0) => Phosphatidylglycerol (dihexadecanoyl, n-C16:0) + Phosphate  (periplasm)
   Genes: WP_092382644.1

108. Phosphatidylglycerol phosphate phosphatase (periplasm, n-C16:1) (PGPP161pp), EC 3.1.3.27
   H2O + Phosphatidylglycerophosphate (dihexadec-9-enoyl, n-C16:1) => Phosphatidylglycerol (dihexadec-9-enoyl, n-C16:1) + Phosphate  (periplasm)
   Genes: WP_092382644.1

109. Phosphatidylglycerol phosphate phosphatase (periplasm, n-C18:0) (PGPP180pp), EC 3.1.3.27
   H2O + Phosphatidylglycerophosphate (dioctadecanoyl, n-C18:0) => Phosphatidylglycerol (dioctadecanoyl, n-C18:0) + Phosphate  (periplasm)
   Genes: WP_092382644.1

110. Phosphatidylglycerol phosphate phosphatase (periplasm, n-C18:1) (PGPP181pp), EC 3.1.3.27
   H2O + Phosphatidylglycerophosphate (dioctadec-11-enoyl, n-C18:1) => Phosphatidylglycerol (dioctadec-11-enoyl, n-C18:1) + Phosphate  (periplasm)
   Genes: WP_092382644.1

111. Phospholipase A1 (phosphatidylethanolamine, n-C12:0) (periplasm) (PLIPA1E120pp)
   H2O + Phosphatidylethanolamine (didodecanoyl, n-C12:0) => 2-Acyl-sn-glycero-3-phosphoethanolamine (n-C12:0) + Dodecanoate (n-C12:0) + H+  (periplasm)

112. Phospholipase A1 (phosphatidylethanolamine, n-C14:1) (periplasm) (PLIPA1E141pp)
   H2O + Phosphatidylethanolamine (ditetradec-7-enoyl, n-C14:1) => 2-Acyl-sn-glycero-3-phosphoethanolamine (n-C14:1) + H+ + Tetradecenoate (n-C14:1)  (periplasm)

113. Phospholipase A1 (phosphatidylethanolamine, n-C16:0) (periplasm) (PLIPA1E160pp), EC 3.1.1.32
   H2O + Phosphatidylethanolamine (dihexadecanoyl, n-C16:0) => 2-Acyl-sn-glycero-3-phosphoethanolamine (n-C16:0) + H+ + Hexadecanoate (n-C16:0)  (periplasm)

114. Phospholipase A1 (phosphatidylethanolamine, n-C16:1) (periplasm) (PLIPA1E161pp)
   H2O + Phosphatidylethanolamine (dihexadec-9enoyl, n-C16:1) => 2-Acyl-sn-glycero-3-phosphoethanolamine (n-C16:1) + H+ + Hexadecenoate (n-C16:1)  (periplasm)

115. Phospholipase A1 (phosphatidylethanolamine, n-C18:0) (periplasm) (PLIPA1E180pp), EC 3.1.1.32
   H2O + Phosphatidylethanolamine (dioctadecanoyl, n-C18:0) => 2-Acyl-sn-glycero-3-phosphoethanolamine (n-C18:0) + H+ + Octadecanoate (n-C18:0)  (periplasm)

116. Phospholipase A1 (phosphatidylethanolamine, n-C18:1) (periplasm) (PLIPA1E181pp)
   H2O + Phosphatidylethanolamine (dioctadec-11-enoyl, n-C18:1) => 2-Acyl-sn-glycero-3-phosphoethanolamine (n-C18:1) + H+ + Octadecenoate (n-C18:1)  (periplasm)

117. Phospholipase A1 (phosphatidylglycerol, n-C14:1) (periplasm) (PLIPA1G141pp)
   H2O + Phosphatidylglycerol (ditetradec-7-enoyl, n-C14:1) => 2-Acyl-sn-glycero-3-phosphoglycerol (n-C14:1) + H+ + Tetradecenoate (n-C14:1)  (periplasm)

118. Phospholipase A2 (phosphatidylethanolamine, n-C12:0) (periplasm) (PLIPA2E120pp)
   H2O + Phosphatidylethanolamine (didodecanoyl, n-C12:0) => 1-Acyl-sn-glycero-3-phosphoethanolamine (n-C12:0) + Dodecanoate (n-C12:0) + H+  (periplasm)

119. Lysophospholipase L1 (2-acylglycerophosphoethanolamine, n-C12:0) (periplasm) (LPLIPAL1E120pp)
   1-Acyl-sn-glycero-3-phosphoethanolamine (n-C12:0) + H2O => Dodecanoate (n-C12:0) + Sn-Glycero-3-phosphoethanolamine + H+  (periplasm)

120. Phospholipase A2 (phosphatidylethanolamine, n-C14:0) (periplasm) (PLIPA2E140pp)
   H2O + Phosphatidylethanolamine (ditetradecanoyl, n-C14:0) => 1-Acyl-sn-glycero-3-phosphoethanolamine (n-C14:0) + H+ + Tetradecanoate (n-C14:0)  (periplasm)

121. Lysophospholipase L1 (2-acylglycerophosphoethanolamine, n-C14:0) (periplasm) (LPLIPAL1E140pp)
   1-Acyl-sn-glycero-3-phosphoethanolamine (n-C14:0) + H2O => Sn-Glycero-3-phosphoethanolamine + H+ + Tetradecanoate (n-C14:0)  (periplasm)

122. Phospholipase A2 (phosphatidylethanolamine, n-C16:1) (periplasm) (PLIPA2E161pp)
   H2O + Phosphatidylethanolamine (dihexadec-9enoyl, n-C16:1) => 1-Acyl-sn-glycero-3-phosphoethanolamine (n-C16:1) + H+ + Hexadecenoate (n-C16:1)  (periplasm)

123. Lysophospholipase L1 (2-acylglycerophosphoethanolamine, n-C16:1) (periplasm) (LPLIPAL1E161pp)
   1-Acyl-sn-glycero-3-phosphoethanolamine (n-C16:1) + H2O => Sn-Glycero-3-phosphoethanolamine + H+ + Hexadecenoate (n-C16:1)  (periplasm)

124. Phospholipase A2 (phosphatidylethanolamine, n-C18:1) (periplasm) (PLIPA2E181pp)
   H2O + Phosphatidylethanolamine (dioctadec-11-enoyl, n-C18:1) => 1-Acyl-sn-glycero-3-phosphoethanolamine (n-C18:1) + H+ + Octadecenoate (n-C18:1)  (periplasm)

125. Lysophospholipase L1 (2-acylglycerophosphoethanolamine, n-C18:1) (periplasm) (LPLIPAL1E181pp)
   1-Acyl-sn-glycero-3-phosphoethanolamine (n-C18:1) + H2O => Sn-Glycero-3-phosphoethanolamine + H+ + Octadecenoate (n-C18:1)  (periplasm)

126. Phospholipase A2 (phosphatidylglycerol, n-C14:1) (periplasm) (PLIPA2G141pp)
   H2O + Phosphatidylglycerol (ditetradec-7-enoyl, n-C14:1) => 1-Acyl-sn-glycero-3-phosphoglycerol (n-C14:1) + H+ + Tetradecenoate (n-C14:1)  (periplasm)

127. Lysophospholipase L1 (2-acylglycerophosphoglycerol, n-C14:1) (periplasm) (LPLIPAL1G141pp)
   1-Acyl-sn-glycero-3-phosphoglycerol (n-C14:1) + H2O => Glycerophosphoglycerol + H+ + Tetradecenoate (n-C14:1)  (periplasm)